# Kaladp0674s0108 targets

Organism: Kalanchoe laxiflora
Source: PlantRegMap
Method: promoter scan with the factor's binding motif, no further support

Genes with the motif in their promoter (456):
Kaladp0071s0174, Kaladp0039s0382, Kaladp0024s0226, Kaladp0024s0571, Kaladp0101s0052, Kaladp0008s0462, Kaladp0674s0053, Kaladp0064s0017, Kaladp0070s0100, Kaladp0071s0315, Kaladp0395s0016, Kaladp0061s0156, Kaladp0099s0025, Kaladp1295s0024, Kaladp0055s0011, Kaladp0051s0074, Kaladp0093s0057, Kaladp0010s0145, Kaladp0094s0112, Kaladp0008s0742, Kaladp0031s0146, Kaladp0092s0114, Kaladp0056s0099, Kaladp0087s0165, Kaladp0011s0630,
Kaladp0006s0109, Kaladp0080s0060, Kaladp0005s0008, Kaladp0048s0152, Kaladp0008s0858, Kaladp0070s0163, Kaladp0076s0264, Kaladp0055s0241, Kaladp0050s0302, Kaladp0039s0380, Kaladp0011s1183, Kaladp0008s0056, Kaladp0095s0125, Kaladp0048s0263, Kaladp0040s0305, Kaladp0087s0113, Kaladp0068s0328, Kaladp0550s0027, Kaladp0042s0346, Kaladp0011s1038, Kaladp0808s0057, Kaladp0456s0003, Kaladp0018s0047, Kaladp0039s0142, Kaladp0081s0336,
Kaladp0016s0031, Kaladp0076s0195, Kaladp0095s0626, Kaladp0035s0056, Kaladp0008s0132, Kaladp0083s0092, Kaladp0822s0021, Kaladp0019s0141, Kaladp0040s0667, Kaladp0068s0246, Kaladp0095s0202, Kaladp0048s0756, Kaladp0046s0222, Kaladp0023s0022, Kaladp0009s0070, Kaladp0058s0116, Kaladp0043s0074, Kaladp0071s0422, Kaladp0027s0018, Kaladp0045s0189, Kaladp0055s0002, Kaladp0030s0089, Kaladp0008s0836, Kaladp0094s0134, Kaladp0053s0445,
Kaladp0967s0013, Kaladp0066s0012, Kaladp0039s0550, Kaladp0047s0153, Kaladp0972s0024, Kaladp0037s0342, Kaladp0037s0150, Kaladp0092s0148, Kaladp0048s0468, Kaladp0967s0017, Kaladp0090s0053, Kaladp0064s0146, Kaladp0071s0220, Kaladp0325s0004, Kaladp0040s0711, Kaladp0030s0048, Kaladp0036s0084, Kaladp0024s0868, Kaladp0011s0255, Kaladp0060s0285, Kaladp0060s0382, Kaladp0008s0370, Kaladp0071s0221, Kaladp0036s0053, Kaladp0610s0004,
Kaladp0008s0308, Kaladp0024s0725, Kaladp0048s0531, Kaladp1036s0004, Kaladp0032s0128, Kaladp0022s0082, Kaladp0008s0443, Kaladp0024s0681, Kaladp0024s0570, Kaladp0060s0244, Kaladp0059s0058, Kaladp0055s0380, Kaladp0018s0085, Kaladp0051s0092, Kaladp0092s0112, Kaladp0906s0004, Kaladp0010s0192, Kaladp0050s0295, Kaladp0008s0606, Kaladp0043s0127, Kaladp0423s0004, Kaladp0054s0067, Kaladp0055s0038, Kaladp0071s0398, Kaladp0024s0918,
Kaladp0008s0909, Kaladp0045s0529, Kaladp0050s0219, Kaladp0001s0298, Kaladp0027s0074, Kaladp0082s0105, Kaladp0015s0009, Kaladp0067s0180, Kaladp0033s0200, Kaladp0024s0912, Kaladp0053s0546, Kaladp0084s0040, Kaladp0574s0005, Kaladp0011s0383, Kaladp0018s0218, Kaladp0071s0399, Kaladp0055s0049, Kaladp0068s0228, Kaladp0058s0375, Kaladp0050s0254, Kaladp0048s0511, Kaladp0092s0223, Kaladp0060s0465, Kaladp0048s0607, Kaladp0674s0080,
Kaladp0096s0062, Kaladp1038s0010, Kaladp0972s0019, Kaladp0028s0085, Kaladp0068s0014, Kaladp0026s0159, Kaladp0064s0073, Kaladp0616s0004, Kaladp0010s0116, Kaladp0095s0094, Kaladp0395s0028, Kaladp0016s0216, Kaladp0630s0065, Kaladp1128s0006, Kaladp0039s0384, Kaladp0457s0017, Kaladp0011s1249, Kaladp0607s0049, Kaladp0018s0242, Kaladp0250s0002, Kaladp0022s0085, Kaladp0043s0096, Kaladp0033s0267, Kaladp0008s0568, Kaladp0065s0030,
Kaladp0550s0046, Kaladp0001s0206, Kaladp0102s0124, Kaladp0069s0044, Kaladp0208s0007, Kaladp0024s0321, Kaladp0057s0149, Kaladp0607s0017, Kaladp0098s0093, Kaladp0674s0052, Kaladp0095s0329, Kaladp0048s0549, Kaladp0047s0140, Kaladp0493s0002, Kaladp0040s0211, Kaladp0087s0077, Kaladp0071s0076, Kaladp0029s0126, Kaladp0056s0067, Kaladp0011s0633, Kaladp0039s0269, Kaladp0255s0013, Kaladp0081s0221, Kaladp0278s0032, Kaladp0110s0011,
Kaladp0053s0683, Kaladp0053s0281, Kaladp0029s0014, Kaladp0068s0331, Kaladp0008s0706, Kaladp0050s0181, Kaladp0096s0006, Kaladp0037s0100, Kaladp0001s0135, Kaladp0607s0035, Kaladp0034s0072, Kaladp0055s0135, Kaladp0040s0074, Kaladp0070s0082, Kaladp0086s0002, Kaladp0082s0104, Kaladp0054s0074, Kaladp0068s0128, Kaladp0348s0001, Kaladp0551s0002, Kaladp0042s0220, Kaladp0061s0037, Kaladp0039s0232, Kaladp0042s0124, Kaladp0016s0228,
Kaladp0043s0267, Kaladp0034s0180, Kaladp0055s0134, Kaladp0008s0719, Kaladp0098s0183, Kaladp1117s0007, Kaladp0023s0100, Kaladp0029s0040, Kaladp0037s0294, Kaladp0047s0226, Kaladp0075s0005, Kaladp0098s0092, Kaladp0035s0018, Kaladp0048s0517, Kaladp0057s0129, Kaladp0036s0115, Kaladp0039s0484, Kaladp0033s0218, Kaladp0011s0996, Kaladp0073s0018, Kaladp0024s0906, Kaladp0019s0069, Kaladp0100s0075, Kaladp0076s0060, Kaladp0082s0028,
Kaladp0053s0245, Kaladp0059s0234, Kaladp0131s0020, Kaladp0071s0435, Kaladp0034s0058, Kaladp0020s0104, Kaladp0101s0185, Kaladp0024s0195, Kaladp0779s0018, Kaladp0030s0150, Kaladp0012s0039, Kaladp0002s0112, Kaladp0102s0141, Kaladp0076s0352, Kaladp0045s0341, Kaladp0053s0403, Kaladp0081s0335, Kaladp0092s0027, Kaladp0247s0004, Kaladp0037s0509, Kaladp0016s0116, Kaladp0011s0238, Kaladp0008s0068, Kaladp0926s0013, Kaladp0039s0182,
Kaladp0047s0255, Kaladp0016s0296, Kaladp0076s0168, Kaladp0517s0003, Kaladp0310s0001, Kaladp0967s0024, Kaladp0048s0512, Kaladp0058s0196, Kaladp0018s0032, Kaladp0073s0082, Kaladp0011s1247, Kaladp0061s0006, Kaladp0046s0203, Kaladp0039s0107, Kaladp0550s0062, Kaladp0058s0083, Kaladp0110s0001, Kaladp0039s0490, Kaladp0081s0253, Kaladp0004s0007, Kaladp0748s0024, Kaladp0048s0368, Kaladp0048s0095, Kaladp0025s0037, Kaladp0053s0151,
Kaladp0076s0114, Kaladp0003s0077, Kaladp0018s0202, Kaladp0084s0095, Kaladp0029s0052, Kaladp0006s0002, Kaladp0674s0087, Kaladp0048s0935, Kaladp0047s0148, Kaladp0081s0254, Kaladp0098s0045, Kaladp0058s0241, Kaladp0096s0050, Kaladp0037s0063, Kaladp0075s0055, Kaladp0098s0145, Kaladp0055s0006, Kaladp0050s0294, Kaladp0071s0094, Kaladp0058s0612, Kaladp0008s0384, Kaladp0070s0007, Kaladp0048s0162, Kaladp0058s0177, Kaladp0011s0274,
Kaladp0050s0241, Kaladp0020s0145, Kaladp0043s0310, Kaladp0024s0974, Kaladp0092s0111, Kaladp0071s0108, Kaladp0839s0008, Kaladp0053s0492, Kaladp0068s0342, Kaladp0058s0363, Kaladp0674s0128, Kaladp0055s0060, Kaladp0048s0195, Kaladp0029s0032, Kaladp0040s0561, Kaladp0076s0353, Kaladp0092s0149, Kaladp0671s0023, Kaladp0039s0463, Kaladp0053s0469, Kaladp0048s0914, Kaladp0101s0045, Kaladp0076s0033, Kaladp0042s0390, Kaladp0550s0001,
Kaladp0037s0419, Kaladp0039s0649, Kaladp0037s0256, Kaladp0016s0258, Kaladp0064s0061, Kaladp0001s0096, Kaladp0082s0202, Kaladp0809s0094, Kaladp0008s0100, Kaladp0055s0143, Kaladp0022s0254, Kaladp0092s0133, Kaladp0043s0181, Kaladp0055s0537, Kaladp0844s0030, Kaladp0011s1037, Kaladp0058s0402, Kaladp0078s0018, Kaladp1006s0030, Kaladp0064s0128, Kaladp0053s0435, Kaladp0003s0167, Kaladp0016s0009, Kaladp0026s0130, Kaladp0040s0594,
Kaladp0007s0088, Kaladp0082s0072, Kaladp0101s0206, Kaladp0074s0009, Kaladp0048s0829, Kaladp0011s0240, Kaladp0674s0081, Kaladp0089s0073, Kaladp0977s0008, Kaladp0058s0134, Kaladp0011s0736, Kaladp0010s0146, Kaladp0081s0375, Kaladp0095s0529, Kaladp1324s0003, Kaladp0080s0008, Kaladp0050s0222, Kaladp0029s0005, Kaladp0045s0043, Kaladp0045s0428, Kaladp0018s0126, Kaladp0262s0008, Kaladp0008s0609, Kaladp0058s0383, Kaladp0056s0007,
Kaladp0058s0309, Kaladp0039s0379, Kaladp0921s0011, Kaladp0040s0065, Kaladp0053s0036, Kaladp0278s0019, Kaladp0079s0089, Kaladp0043s0241, Kaladp0050s0347, Kaladp0040s0207, Kaladp0047s0069, Kaladp0092s0174, Kaladp0067s0147, Kaladp0068s0326, Kaladp0101s0051, Kaladp0101s0226, Kaladp0039s0566, Kaladp0010s0162, Kaladp0040s0093, Kaladp0018s0282, Kaladp0921s0013, Kaladp0053s0470, Kaladp0053s0434, Kaladp0048s0606, Kaladp0064s0145,
Kaladp0809s0112, Kaladp1222s0039, Kaladp0058s0133, Kaladp0037s0506, Kaladp0671s0022, Kaladp0577s0027, Kaladp0091s0094, Kaladp0011s0849, Kaladp0095s0221, Kaladp0018s0049, Kaladp0094s0149, Kaladp0070s0182, Kaladp0060s0018, Kaladp0058s0287, Kaladp0011s0049, Kaladp0021s0011, Kaladp0031s0165, Kaladp0021s0041, Kaladp0047s0010, Kaladp0071s0380, Kaladp0040s0418, Kaladp0024s0600, Kaladp0045s0046, Kaladp0053s0279, Kaladp0427s0030,
Kaladp0052s0021, Kaladp0022s0224, Kaladp0039s0383, Kaladp0024s0586, Kaladp0081s0087, Kaladp0002s0034
